Reactions with no subsystem in Staphylococcus vitulinus F1028
Subsystem of AGORA2 Staphylococcus vitulinus F1028, a genome-scale metabolic model of Staphylococcus vitulinus F1028, version 2.01. It holds 16 reactions and 30 genes.

1. ATP synthase (four protons for one ATP) (ATPS4), EC 3.6.3.14
   ADP [cytosol] + 4 proton [extracellular space] + hydrogenphosphate [cytosol] => ATP [cytosol] + Water [cytosol] + 3 proton [cytosol]
   Genes: unknown genes and g.25042.CDS.678 and g.25042.CDS.562 and g.25042.CDS.810 and unknown gene and g.25042.CDS.938 and unknown gene and g.25042.CDS.860

2. cytochrome oxidase bd (ubiquinol-8: 2 protons) (CYTBD), EC 1.10.3.14
   2 proton [cytosol] + 0.5 O2 [cytosol] + Ubiquinol-8 [cytosol] => Water [cytosol] + 2 proton [extracellular space] + Ubiquinone-8 [cytosol]
   Genes: 1167632.5.584_17.peg or 1167632.5.585_19.peg

3. Fe2 NAD oxidoreductase (FE2DH)
   2 Fe2+ + proton + Nicotinamide adenine dinucleotide <=> 2 Fe3+ + Nicotinamide adenine dinucleotide - reduced  (cytosol)
   Genes: g.25042.CDS.1814

4. biomass037
   0.0079397 10-Formyltetrahydrofolate + 0.0079397 2-Demethylmenaquinone 8 + 0.0079397 5-Methyltetrahydrofolate + 0.0079397 acyl carrier protein + 0.0018061 Peptidoglycan polymer (n subunits) + 0.0079397 Adenosylcobalamin + 0.0018061 Anteisoheptadecanoyllipoteichoic acid (n=24), linked, unsubstituted + 0.0018061 Anteisoheptadecanoyllipoteichoic acid (n=24), linked, N-acetyl-D-glucosamine + 0.0018061 Anteisoheptadecanoyllipoteichoic acid (n=24), linked, D-alanine substituted + 0.0018061 Anteisoheptadecanoyllipoteichoic acid (n=24), linked, glucose substituted + 0.26756 L-alanine + 0.0079397 S-Adenosyl-L-methionine + 0.1934 L-arginine + 0.14833 L-asparagine + 0.14833 L-aspartate + 41.2914 ATP + 0.0079397 calcium(2+) + 0.0079397 Chloride + 0.0085871 cardiolipin (tetraoctadecanoyl, n-C18:0) + 0.0085871 cardiolipin (14-methyl-hexadecanoyl, anteiso-C17) + 0.0085871 cardiolipin (15-methyl-hexadecanoyl, iso-C17) + 0.0079397 Coenzyme A + 0.0079397 Co2+ + 0.026124 CTP + 0.0079397 Cu2+ + 0.056954 L-cysteine + 0.018175 dATP + 0.0087031 dCTP + 0.0087031 dGTP + DNA replication + 0.018175 dTTP + 0.0079397 Flavin adenine dinucleotide oxidized + 0.0079397 Fe2+ + 0.0079397 Fe3+ + 0.26101 L-glutamine + 0.26101 L-glutamate + 0.40933 Glycine + 0.0018061 glycerol teichoic acid (n=45), linked, unsubstituted + 0.0018061 glycerol teichoic acid (n=45), linked, D-ala substituted + 0.0018061 glycerol teichoic acid (n=45), linked, glucose substituted + 0.0079397 Reduced glutathione + 0.042403 GTP + 41.257 proton + 0.081948 L-histidine + 0.0018061 Isoheptadecanoyllipoteichoic acid (n=24), linked, unsubstituted + 0.0018061 Isoheptadecanoyllipoteichoic acid (n=24), linked, N-acetyl-D-glucosamine + 0.0018061 Isoheptadecanoyllipoteichoic acid (n=24), linked, D-alanine substituted + 0.0018061 Isoheptadecanoyllipoteichoic acid (n=24), linked, glucose substituted + 0.27043 L-isoleucine + 0.0079397 potassium + 0.34746 L-leucine + 0.3237 L-lysine + 0.1135 L-methionine + 0.0079397 magnesium + 0.0079397 Mn2+ + 0.0079397 Menaquinone 8 + 0.0079397 Nicotinamide adenine dinucleotide + 0.0079397 Nicotinamide adenine dinucleotide phosphate + 0.0085871 phosphatidylethanolamine (dioctadecanoyl, n-C18:0) + 0.0085871 Phosphatidylethanolamine (14-methyl-hexadecanoyl, anteiso-C17) + 0.0085871 Phosphatidylethanolamine (15-methyl-hexadecanoyl, iso-C17) + 0.0085871 Phosphatidylglycerol (dioctadecanoyl, n-C18:0) + 0.0085871 Phosphatidylglycerol (14-methyl-hexadecanoyl, anteiso-C17) + 0.0085871 Phosphatidylglycerol (15-methyl-hexadecanoyl, iso-C17) + 0.17619 L-phenylalanine + 0.0079397 Protoheme + 0.16103 L-proline + Protein biosynthesis + 0.0079397 Putrescine + 0.0079397 Pyridoxal 5-phosphate + 0.0079397 Ubiquinone-8 + 0.0079397 Riboflavin + RNA transcription + 0.21675 L-serine + 0.0079397 Siroheme + 0.0079397 sulfate + 0.0079397 Spermidine + 0.0018061 Stearoyllipoteichoic acid (n=24), linked, unsubstituted + 0.0018061 Stearoyllipoteichoic acid (n=24), linked, N-acetyl-D-glucosamine + 0.0018061 Stearoyllipoteichoic acid (n=24), linked, D-alanine substituted + 0.0018061 Stearoyllipoteichoic acid (n=24), linked, glucose substituted + 0.0018061 minor teichoic acid (acetylgalactosamine glucose phosphate, n=30) + 0.0079397 5,6,7,8-Tetrahydrofolate + 0.0079397 Thiamine diphosphate + 0.18684 L-threonine + 0.054496 L-tryptophan + 0.11104 L-tyrosine + 0.0018061 Undecaprenyl diphosphate + 0.001806 UDP-D-glucuronate + 0.028225 UTP + 0.30772 L-valine + 0.0079397 Zinc => 0.0072242 Peptidoglycan polymer (n-1 subunits) + 41.257 ADP + 0.0079397 apoprotein + Produced biomass + 0.0079397 Cobinamide + 0.0079397 5,6-Dimethylbenzimidazole + 45.354 Water + 41.2491 hydrogenphosphate + 0.1849 Diphosphate  (cytosol)

5. flavin reductase (NAD) (FLVRx), EC 1.5.1.36, 1.5.1.41
   proton + Nicotinamide adenine dinucleotide - reduced + Riboflavin => Nicotinamide adenine dinucleotide + Reduced riboflavin  (cytosol)
   Genes: g.25042.CDS.1459

6. hydrogenase (ubiquinone-8: 2 protons) (HYD1), EC 1.12.99.6
   Hydrogen [cytosol] + 2 proton [cytosol] + Ubiquinone-8 [cytosol] => 2 proton [extracellular space] + Ubiquinol-8 [cytosol]
   Genes: unknown genes and g.25042.CDS.408 and unknown genes

7. NADH dehydrogenase (ubiquinone-8 ) (NADH5), EC 1.6.5.3
   proton + Nicotinamide adenine dinucleotide - reduced + Ubiquinone-8 => Nicotinamide adenine dinucleotide + Ubiquinol-8  (cytosol)
   Genes: (g.25042.CDS.776 or g.25042.CDS.1806 or g.25042.CDS.1910) or g.25042.CDS.1399

8. NADH dehydrogenase (demethylmenaquinone-8 & 0 protons) (NADH9), EC 1.6.5.3
   2-Demethylmenaquinone 8 + proton + Nicotinamide adenine dinucleotide - reduced => 2-Demethylmenaquinol 8 + Nicotinamide adenine dinucleotide  (cytosol)
   Genes: (g.25042.CDS.1910 or g.25042.CDS.1806 or g.25042.CDS.776) or g.25042.CDS.1399

9. Nitrate reductase (Ubiquinol-8) (NO3R1), EC 1.7.99.4
   2 proton [cytosol] + Nitrate [cytosol] + Ubiquinol-8 [cytosol] => Water [cytosol] + 2 proton [extracellular space] + Nitrite [cytosol] + Ubiquinone-8 [cytosol]
   Genes: 1167632.5.767_1.peg or 1167632.5.768_1.peg or 1167632.5.769_2.peg or 1167632.5.770_4.peg or 1167632.5.771_3.peg

10. cytochrome-c oxidase (2 protons) (CYO1b), EC 1.9.3.1
   2 Ferrocytochrome C + 2 proton + 0.5 O2 => 2 Ferricytochrome c + Water  (cytosol)
   Genes: g.25042.CDS.300 or g.25042.CDS.192 or g.25042.CDS.463 or g.25042.CDS.641

11. Cytochrome-c reductase (menaquinol 7: 3 protons) (CYOR3), EC 1.10.2.2
   2 Ferricytochrome c [cytosol] + proton [cytosol] + Menaquinol 7 [cytosol] <=> 2 Ferrocytochrome C [cytosol] + 3 proton [extracellular space] + Menaquinone 7 [cytosol]
   Genes: g.25042.CDS.1727 and g.25042.CDS.1855 and g.25042.CDS.1734

12. cytochrome-c oxidase (H+/e- = 2) (CYOO3), EC 1.9.3.1
   2 Ferrocytochrome C [cytosol] + 6 proton [cytosol] + 0.5 O2 [cytosol] => 2 Ferricytochrome c [cytosol] + Water [cytosol] + 4 proton [extracellular space]
   Genes: g.25042.CDS.300 and g.25042.CDS.463 and g.25042.CDS.192 and g.25042.CDS.641

13. Cytochrome oxidase, proton pump (Menaquinol) (CYOmq), EC 1.10.3.12
   4 proton [cytosol] + Menaquinol 8 [cytosol] + 0.5 O2 [cytosol] => Water [cytosol] + 4 proton [extracellular space] + Menaquinone 8 [cytosol]
   Genes: 1167632.5.617_5.peg or 1167632.5.618_6.peg or 1167632.5.619_7.peg or 1167632.5.620_8.peg

14. NADH dehydrogenase (menaquinone-8 & 0 protons) (NADH10), EC 1.6.5.3
   proton + Menaquinone 8 + Nicotinamide adenine dinucleotide - reduced => Menaquinol 8 + Nicotinamide adenine dinucleotide  (cytosol)
   Genes: (g.25042.CDS.1910 or g.25042.CDS.1806 or g.25042.CDS.776) or g.25042.CDS.1399

15. cytochrome oxidase bd (menaquinol-8: 2 protons) (CYTBD2), EC 1.10.3.12
   2 proton [cytosol] + Menaquinol 8 [cytosol] + 0.5 O2 [cytosol] => Water [cytosol] + 2 proton [extracellular space] + Menaquinone 8 [cytosol]
   Genes: 1167632.5.584_17.peg or 1167632.5.585_19.peg

16. Nitrate reductase (Menaquinol-8) (NO3R2), EC 1.7.99.4
   2 proton [cytosol] + Menaquinol 8 [cytosol] + Nitrate [cytosol] => Water [cytosol] + 2 proton [extracellular space] + Menaquinone 8 [cytosol] + Nitrite [cytosol]
   Genes: 1167632.5.767_1.peg or 1167632.5.768_1.peg or 1167632.5.769_2.peg or 1167632.5.770_4.peg or 1167632.5.771_3.peg